# Human immunodeficiency virus 1 infection - Mus pahari (shrew mouse)
KEGG pathway mpah05170
Organism: Mus pahari (shrew mouse) (Eukaryotes > Animals > Mammals > Rodents)
Genes are placed on KEGG's reference pathway by orthology. The organism may not use every step.
Class: Human Diseases > Infectious disease: viral

Interactions and regulation (reference wiring, genes placed by orthology)
  Fbxw11 group (Fbxw11, Btrc, Skp1, Cul1, Rbx1) inhibits Cd4 by ubiquitination.
  Cxcr4 activates Gnai3 group (Gnai3, Gnai2, Gnao1, 110314435 [GNAI]), Gna11/110336980 [GNAQ] and Gnb1 group (Gnb1, Gnb2, Gnb3, Gnb4, Gnb5, Gng2, Gng3, Gng4, Gng5, Gng7, Gng8, Gng10, Gng11, Gng12, Gng14, Gng13, Gngt1, Gngt2).
  Cxcr4 indirectly activates Tnf.
  Gnai3 group activates Pik3ca group (Pik3ca, Pik3cd, Pik3cb, Pik3r3, Pik3r1, Pik3r2).
  Pik3ca group activates Ptk2 and Hras group (Hras, Kras, Nras, 110318967 [HRAS], 110333346 [HRAS], 110338480 [HRAS]).
  Pik3ca group activates Phosphatidylinositol-3,4,5-trisphosphate.
  Phosphatidylinositol-3,4,5-trisphosphate activates Akt2/Akt3/Akt1.
  Akt2/Akt3/Akt1 inhibits Bad by phosphorylation.
  Akt2/Akt3/Akt1 indirectly activates Mtor and Nfkb1/Rela.
  Mtor activates Rps6kb2/Rps6kb1 by phosphorylation.
  Nfkb1/Rela indirectly activates Fos/Jun.
  Ptk2 activates Ptk2b.
  Ptk2b binds Pxn and Crkl/Crk.
  Hras group activates Raf1.
  Raf1 activates Map2k1/Map2k2 by phosphorylation.
  Map2k1/Map2k2 activates Mapk3/Mapk1 by phosphorylation.
  Gna11/110336980 [GNAQ] activates Plcg1/Plcg2.
  Plcg1/Plcg2 activates D-myo-Inositol 1,4,5-trisphosphate and Diacylglycerol.
  Diacylglycerol indirectly activates Prkca/Prkcb/Prkcg.
  D-myo-Inositol 1,4,5-trisphosphate activates Itpr1/Itpr2/Itpr3.
  Tnf activates Tnfrsf1b.
  Tnfrsf1b indirectly inhibits Bcl2l1.
  Gnb1 group activates Rac1/Rac2/Rac3.
  Rac1/Rac2/Rac3 activates Pak1 group (Pak1, Pak2, Pak3, Pak4, Pak5, Pak6).
  Pak1 group activates Limk1/Limk2.
  Limk1/Limk2 activates Cfl1/Cfl2.
  110328063 [CCR5] activates Gnai3 group, Gna11/110336980 [GNAQ] and Gnb1 group.
  110328063 [CCR5] indirectly activates Tnf.
  Calcium cation activates Calm1 group (Calm1, Calml4, Calml3, Calm2, Calm3, 110334182 [CALM]) and Prkca/Prkcb/Prkcg.
  Calm1 group binds Ppp3ca group (Ppp3ca, Ppp3cb, Ppp3cc, Ppp3r2, Ppp3r1).
  Ppp3ca group activates Nfatc1 group (Nfatc1, Nfatc2, Nfatc3, Nfatc4) by dephosphorylation.
  Tlr2 activates Myd88.
  Myd88 activates the complex of Irak1 + Irak4.
  The complex of Irak1 + Irak4 activates Traf6.
  Traf6 activates the complex of Map3k7 + Tab1 + Tab2.
  The complex of Map3k7 + Tab1 + Tab2 activates Chuk/Ikbkb/Ikbkg.
  The complex of Map3k7 + Tab1 + Tab2 indirectly activates Mapk3/Mapk1, Mapk11 group (Mapk11, Mapk12, Mapk13, Mapk14) and Mapk8/Mapk10/Mapk9.
  Mapk11 group activates Fos/Jun.
  Fos/Jun induces expression of Tnf.
  Tlr4 activates Myd88.
  Nfkb1/Rela induces expression of 110315179 [IFNA] group (110315179 [IFNA], 110315688 [IFNA], 110322994 [IFNA], 110323165 [IFNA], 110323303 [IFNA], 110323342 [IFNA], 110323382 [IFNA], 110323390 [IFNA], 110323408 [IFNA], 110323416 [IFNA], 110323424 [IFNA], 110323427 [IFNA]), Ifnb1 and Tnf.
  Cgas activates Cyclic GMP-AMP.
  Cyclic GMP-AMP activates Sting1.
  Sting1 activates Tbk1.
  Tbk1 activates Irf3 by phosphorylation.
  Irf3 induces expression of 110315179 [IFNA] group, Ifnb1, 110334948 [APOBEC3], Samhd1, Trim5 group (Trim5, 110314714 [TRIM5], 110332715 [TRIM5], 110336390 [TRIM5]) and Bst2.
  Tnf activates Tnfrsf1a.
  Tnfrsf1a activates the complex of Ripk1 + Tradd + Traf5 and the complex of Fadd + Tradd.
  The complex of Fadd + Tradd activates Casp8.
  Casp8 activates Casp3 and Bid.
  Bid activates Bax and Bak1.
  Bak1 activates 110316223 [CYC]/110317786 [CYC]/110332378 [CYC].
  110316223 [CYC]/110317786 [CYC]/110332378 [CYC] activates Casp9.
  Casp9 activates Casp3.
  Bax activates 110316223 [CYC]/110317786 [CYC]/110332378 [CYC].
  The complex of Ripk1 + Tradd + Traf5 + Traf2 activates Chuk/Ikbkb/Ikbkg, Map2k3/Map2k6 and Map2k7.
  Map2k7 activates Mapk8/Mapk10/Mapk9 by phosphorylation.
  Mapk8/Mapk10/Mapk9 activates Fos/Jun.
  Map2k3/Map2k6 activates Mapk11 group by phosphorylation.
  Faslg activates Fas.
  Fas activates the complex of Fadd + Tradd.
  Bad inhibits Bcl2.
  Bcl2 inhibits Bax and Bak1.
  The complex of Cul4b/Cul4a + Ddb1 + Dcaf1 indirectly activates Atm/Atr.
  Atm/Atr activates Chek1 by phosphorylation.
  Chek1 activates Wee2/Wee1 by phosphorylation.
  Chek1 inhibits Cdc25c by phosphorylation.
  Cdc25c activates Cdk1 by dephosphorylation.
  Wee2/Wee1 inhibits Cdk1 by phosphorylation.
  Cd3e group (Cd3e, Cd3g, Cd3d, Cd247, 110316786 [TRBV]) indirectly inhibits Faslg.
  The complex of Tap1/Tap2 + Tapbp binds the complex of Pdia3 + Calr/110323460 [CALR].
  The complex of Pdia3 + Calr/110323460 [CALR] binds 110314674 [MHC1] group (110314674 [MHC1], 110314692 [MHC1], 110314816 [MHC1], 110314822 [MHC1], 110314930 [MHC1], 110314994 [MHC1], 110315033 [MHC1], 110315071 [MHC1], 110315143 [MHC1], 110315275 [MHC1], 110315312 [MHC1], 110315373 [MHC1], 110315457 [MHC1], 110315468 [MHC1], 110315518 [MHC1], 110335754 [MHC1], 110335755 [MHC1], 110335756 [MHC1], 110335839 [MHC1], 110335840 [MHC1], 110335841 [MHC1], 110335989 [MHC1], 110336005 [MHC1], 110336006 [MHC1], 110336017 [MHC1], 110336104 [MHC1]).
  110314674 [MHC1] group binds B2m.
  110314674 [MHC1] group changes state to 110314674 [MHC1] group.
  110314674 [MHC1] group binds Ap1b1 group (Ap1b1, Ap1g2, Ap1g1, Ap1m2, Ap1m1, Ap1s1, Ap1s2, Ap1s3).
  The complex of Elob + Cul5 + Eloc/110318409 [ELOC]/110321569 [ELOC] + Rnf7 activates 110334948 [APOBEC3] by ubiquitination.

Genes
  Pik3ca (110319750): phosphatidylinositol 4,5-bisphosphate 3-kinase catalytic subunit alpha isoform isoform X1 [K00922; EC 2.7.1.153]
  Pik3cd (110323448): phosphatidylinositol 4,5-bisphosphate 3-kinase catalytic subunit delta isoform isoform X1 [K00922; EC 2.7.1.153]
  Pik3cb (110327251): phosphatidylinositol 4,5-bisphosphate 3-kinase catalytic subunit beta isoform isoform X1 [K00922; EC 2.7.1.153]
  Plcg1 (110319649): 1-phosphatidylinositol 4,5-bisphosphate phosphodiesterase gamma-1 isoform X1 [K01116; EC 3.1.4.11]
  Cdk1 (110326492): cyclin-dependent kinase 1 isoform X1 [K02087; EC 2.7.11.22, 2.7.11.23]
  Bad (110326250): bcl2-associated agonist of cell death isoform X1 [K02158]
  Bax (110320030): apoptosis regulator BAX isoform X1 [K02159]
  Bcl2 (110321591): apoptosis regulator Bcl-2 [K02161]
  Calm1 (110324261): calmodulin [K02183]
  Calml4 (110328293): calmodulin-like protein 4 isoform X1 [K02183]
  Calml3 (110334170): calmodulin-like protein 3 [K02183]
  110334182: calmodulin-4 [K02183]
  Calm2 (110336102): calmodulin isoform X1 [K02183]
  Calm3 (110336466): calmodulin [K02183]
  Casp3 (110336608): caspase-3 [K02187; EC 3.4.22.56]
  Chek1 (110327308): serine/threonine-protein kinase Chk1 isoform X1 [K02216; EC 2.7.11.1]
  Fadd (110333124): FAS-associated death domain protein [K02373]
  Nfkb1 (110319789): nuclear factor NF-kappa-B p105 subunit isoform X1 [K02580]
  Pik3r3 (110322865): phosphatidylinositol 3-kinase regulatory subunit gamma isoform X1 [K02649]
  Pik3r1 (110328811): phosphatidylinositol 3-kinase regulatory subunit alpha isoform X1 [K02649]
  Pik3r2 (110336420): phosphatidylinositol 3-kinase regulatory subunit beta [K02649]
  Prkca (110332714): protein kinase [K02677; EC 2.7.11.13]
  110318967: GTPase HRas-like isoform X1 [K02833]
  Hras (110319567): GTPase HRas [K02833]
  110333346: GTPase HRas-like [K02833]
  110338480: GTPase HRas-like [K02833]
  Ripk1 (110333762): receptor-interacting serine/threonine-protein kinase 1 isoform X1 [K02861; EC 2.7.11.1]
  Skp1 (110331774): S-phase kinase-associated protein 1 [K03094]
  Tnf (110335791): tumor necrosis factor isoform X1 [K03156]
  Tnfrsf1a (110316225): tumor necrosis factor receptor superfamily member 1A [K03158]
  Tradd (110337608): tumor necrosis factor receptor type 1-associated DEATH domain protein [K03171]
  Traf2 (110318405): TNF receptor-associated factor 2 isoform X1 [K03173; EC 2.3.2.27]
  Traf6 (110318382): TNF receptor-associated factor 6 [K03175; EC 2.3.2.27]
  Cul1 (110316251): cullin-1 [K03347]
  Fbxw11 (110331061): F-box/WD repeat-containing protein 11 isoform X1 [K03362]
  Btrc (110337956): F-box/WD repeat-containing protein 1A isoform X1 [K03362]
  Rbx1 (110334961): E3 ubiquitin-protein ligase RBX1 [K03868; EC 2.3.2.32]
  110318409: elongin-C-like isoform X1 [K03872]
  110321569: elongin-C [K03872]
  Eloc (110339002): LOW QUALITY PROTEIN: elongin-C [K03872]
  Elob (110337935): elongin-B [K03873]
  110328063: C-C chemokine receptor type 5 [K04180]
  Cxcr4 (110321797): C-X-C chemokine receptor type 4 [K04189]
  Gng12 (110314464): guanine nucleotide-binding protein G(I)/G(S)/G(O) subunit gamma-12 [K04347]
  Gng14 (110337711): uncharacterized LOC105372280 homolog [K04347]
  Ppp3ca (110321008): serine/threonine-protein phosphatase 2B catalytic subunit alpha isoform isoform X1 [K04348; EC 3.1.3.16]
  Ppp3cb (110325335): serine/threonine-protein phosphatase 2B catalytic subunit beta isoform isoform X1 [K04348; EC 3.1.3.16]
  Ppp3cc (110325367): serine/threonine-protein phosphatase 2B catalytic subunit gamma isoform isoform X1 [K04348; EC 3.1.3.16]
  Raf1 (110314893): RAF proto-oncogene serine/threonine-protein kinase isoform X1 [K04366; EC 2.7.11.1]
  Map2k1 (110327244): dual specificity mitogen-activated protein kinase kinase 1 [K04368; EC 2.7.12.2]
  Map2k2 (110326321): dual specificity mitogen-activated protein kinase kinase 2 isoform X1 [K04369; EC 2.7.12.2]
  Mapk3 (110320020): mitogen-activated protein kinase 3 isoform X1 [K04371; EC 2.7.11.24]
  Mapk1 (110329343): mitogen-activated protein kinase 1 isoform X1 [K04371; EC 2.7.11.24]
  Fos (110324365): proto-oncogene c-Fos isoform X1 [K04379]
  Faslg (110322215): tumor necrosis factor ligand superfamily member 6 isoform X1 [K04389]
  Fas (110332797): tumor necrosis factor receptor superfamily member 6 [K04390]
  Rac1 (110339030): ras-related C3 botulinum toxin substrate 1 isoform X1 [K04392]
  Casp8 (110321675): caspase-8 isoform X1 [K04398; EC 3.4.22.61]
  Casp9 (110323338): caspase-9 isoform X1 [K04399; EC 3.4.22.62]
  Tab1 (110334874): TGF-beta-activated kinase 1 and MAP3K7-binding protein 1 isoform X1 [K04403]
  Tab2 (110338176): LOW QUALITY PROTEIN: TGF-beta-activated kinase 1 and MAP3K7-binding protein 2 [K04404]
  Pak1 (110319929): serine/threonine-protein kinase PAK 1 [K04409; EC 2.7.11.1]
  Pak2 (110329559): serine/threonine-protein kinase PAK 2 isoform X1 [K04410; EC 2.7.11.1]
  Map3k7 (110338656): mitogen-activated protein kinase kinase kinase 7 isoform X1 [K04427; EC 2.7.11.25]
  Map2k7 (110336400): dual specificity mitogen-activated protein kinase kinase 7 isoform X1 [K04431; EC 2.7.12.2]
  Map2k3 (110331197): dual specificity mitogen-activated protein kinase kinase 3 [K04432; EC 2.7.12.2]
  Map2k6 (110331335): dual specificity mitogen-activated protein kinase kinase 6 [K04433; EC 2.7.12.2]
  Crkl (110329586): crk-like protein isoform X1 [K04438]
  Crk (110331717): adapter molecule crk isoform X1 [K04438]
  Mapk8 (110325466): mitogen-activated protein kinase 8 isoform X1 [K04440; EC 2.7.11.24]
  Mapk10 (110330449): mitogen-activated protein kinase 10 isoform X1 [K04440; EC 2.7.11.24]
  Mapk9 (110332652): mitogen-activated protein kinase 9 isoform X1 [K04440; EC 2.7.11.24]
  Mapk11 (110334495): mitogen-activated protein kinase 11 isoform X1 [K04441; EC 2.7.11.24]
  Mapk12 (110334829): mitogen-activated protein kinase 12 isoform X1 [K04441; EC 2.7.11.24]
  Mapk13 (110337896): mitogen-activated protein kinase 13 [K04441; EC 2.7.11.24]
  Mapk14 (110337946): mitogen-activated protein kinase 14 isoform X1 [K04441; EC 2.7.11.24]
  Nfatc1 (110333017): nuclear factor of activated T-cells, cytoplasmic 1 isoform X1 [K04446]
  Jun (110323252): transcription factor AP-1 [K04448]
  Akt2 (110317258): RAC-beta serine/threonine-protein kinase isoform X1 [K04456; EC 2.7.11.1]
  Akt3 (110322284): RAC-gamma serine/threonine-protein kinase [K04456; EC 2.7.11.1]
  Akt1 (110324386): RAC-alpha serine/threonine-protein kinase isoform X1 [K04456; EC 2.7.11.1]
  Chuk (110334538): inhibitor of nuclear factor kappa-B kinase subunit alpha [K04467; EC 2.7.11.10]
  Gnao1 (110337832): guanine nucleotide-binding protein G(o) subunit alpha isoform X1 [K04534]
  Gnb1 (110323886): guanine nucleotide-binding protein G(I)/G(S)/G(T) subunit beta-1 [K04536]
  Gnb2 (110339066): guanine nucleotide-binding protein G(I)/G(S)/G(T) subunit beta-2 [K04537]
  Gnb4 (110319942): guanine nucleotide-binding protein subunit beta-4 isoform X1 [K04538]
  Gnb5 (110327390): guanine nucleotide-binding protein subunit beta-5 [K04539]
  Gng3 (110328669): guanine nucleotide-binding protein G(I)/G(S)/G(O) subunit gamma-3 [K04540]
  Gng4 (110333990): guanine nucleotide-binding protein G(I)/G(S)/G(O) subunit gamma-4 [K04541]
  Gng5 (110320648): guanine nucleotide-binding protein G(I)/G(S)/G(O) subunit gamma-5 [K04542]
  Gng7 (110326936): guanine nucleotide-binding protein G(I)/G(S)/G(O) subunit gamma-7 [K04543]
  Gng8 (110336982): guanine nucleotide-binding protein G(I)/G(S)/G(O) subunit gamma-8 [K04544]
  Gng10 (110323053): guanine nucleotide-binding protein G(I)/G(S)/G(O) subunit gamma-10 [K04545]
  Gng11 (110316700): guanine nucleotide-binding protein G(I)/G(S)/G(O) subunit gamma-11 [K04546]
  Gng13 (110338062): guanine nucleotide-binding protein G(I)/G(S)/G(O) subunit gamma-13 [K04547]
  Gngt1 (110317162): guanine nucleotide-binding protein G(T) subunit gamma-T1 [K04548]
  Gngt2 (110331696): guanine nucleotide-binding protein G(I)/G(S)/G(O) subunit gamma-T2 [K04549]
  Bcl2l1 (110318630): bcl-2-like protein 1 [K04570]
  110314435: guanine nucleotide-binding protein G(i) subunit alpha-1 isoform X1 [K04630]
  Gnai3 (110319821): guanine nucleotide-binding protein G(k) subunit alpha [K04630]
  Gnai2 (110327202): guanine nucleotide-binding protein G(i) subunit alpha-2 isoform X1 [K04630]
  110336980: guanine nucleotide-binding protein G(q) subunit alpha [K04634]
  Gna11 (110326239): guanine nucleotide-binding protein subunit alpha-11 [K04635]
  Rps6kb2 (110315992): ribosomal protein S6 kinase beta-2 [K04688; EC 2.7.11.1]
  Rps6kb1 (110331448): ribosomal protein S6 kinase beta-1 isoform X1 [K04688; EC 2.7.11.1]
  Bid (110316901): BH3-interacting domain death agonist [K04726]
  Atm (110327456): serine-protein kinase ATM isoform X1 [K04728; EC 2.7.11.1]
  Myd88 (110327862): myeloid differentiation primary response protein MyD88 [K04729]
  Irak1 (110313647): interleukin-1 receptor-associated kinase 1 isoform X1 [K04730; EC 2.7.11.1]
  Irak4 (110334455): interleukin-1 receptor-associated kinase 4 isoform X1 [K04733; EC 2.7.11.1]
  Nfkbia (110324484): NF-kappa-B inhibitor alpha [K04734]
  Rela (110317041): transcription factor p65 [K04735]
  Itpr1 (110317210): inositol 1,4,5-trisphosphate receptor type 1 isoform X1 [K04958]
  Itpr2 (110317251): inositol 1,4,5-trisphosphate receptor type 2 isoform X1 [K04959]
  Itpr3 (110338229): inositol 1,4,5-trisphosphate receptor type 3 [K04960]
  Tnfrsf1b (110323744): tumor necrosis factor receptor superfamily member 1B [K05141]
  Tbk1 (110326206): serine/threonine-protein kinase TBK1 [K05410; EC 2.7.11.10]
  Irf3 (110332836): interferon regulatory factor 3 isoform X1 [K05411]
  110315179: interferon alpha-4-like [K05414]
  110315688: interferon alpha-2-like [K05414]
  110322994: interferon alpha-11-like [K05414]
  110323165: interferon alpha-5 [K05414]
  110323303: interferon alpha-1-like [K05414]
  110323342: interferon alpha-1-like [K05414]
  110323382: interferon alpha-12-like [K05414]
  110323390: interferon alpha-5 [K05414]
  110323408: interferon alpha-1-like [K05414]
  110323416: interferon alpha-12-like [K05414]
  110323424: interferon alpha-7-like [K05414]
  110323427: interferon alpha-7-like [K05414]
  Ifnb1 (110323346): interferon beta [K05415]
  Tap1 (110335738): antigen peptide transporter 1 isoform X1 [K05653; EC 7.4.2.14]
  Tap2 (110335586): antigen peptide transporter 2 [K05654; EC 7.4.2.14]
  Ptk2 (110334478): focal adhesion kinase 1 isoform X1 [K05725; EC 2.7.10.2]
  Pak3 (110314031): serine/threonine-protein kinase PAK 3 isoform X1 [K05733; EC 2.7.11.1]
  Pak4 (110323245): serine/threonine-protein kinase PAK 4 isoform X1 [K05734; EC 2.7.11.1]
  Pak6 (110317852): serine/threonine-protein kinase PAK 6 isoform X1 [K05735; EC 2.7.11.1]
  Pak5 (110317761): serine/threonine-protein kinase PAK 5 [K05736; EC 2.7.11.1]
  Limk1 (110339043): LIM domain kinase 1 isoform X1 [K05743; EC 2.7.11.1]
  Limk2 (110330408): LIM domain kinase 2 isoform X1 [K05744; EC 2.7.11.1]
  Pxn (110339109): LOW QUALITY PROTEIN: paxillin [K05760]
  Cfl1 (110321418): cofilin-1 [K05765]
  Cfl2 (110324632): cofilin-2 [K05765]
  Plcg2 (110337392): 1-phosphatidylinositol 4,5-bisphosphate phosphodiesterase gamma-2 [K05859; EC 3.1.4.11]
  Cdc25c (110333485): LOW QUALITY PROTEIN: M-phase inducer phosphatase 3 [K05867; EC 3.1.3.48]
  Ccnb1 (110328828): G2/mitotic-specific cyclin-B1 isoform X1 [K05868]
  Ptk2b (110325924): protein-tyrosine kinase 2-beta isoform X1 [K05871; EC 2.7.10.2]
  Ppp3r2 (110322987): calcineurin subunit [K06268]
  Ppp3r1 (110330477): calcineurin subunit [K06268]
  Cd3d (110328514): T-cell surface glycoprotein CD3 delta chain [K06450]
  Cd3e (110328560): T-cell surface glycoprotein CD3 epsilon chain [K06451]
  Cd3g (110328470): T-cell surface glycoprotein CD3 gamma chain [K06452]
  Cd247 (110322175): T-cell surface glycoprotein CD3 zeta chain isoform X1 [K06453]
  Cd4 (110317139): T-cell surface glycoprotein CD4 isoform X1 [K06454]
  Wee2 (110316986): wee1-like protein kinase 2 [K06632; EC 2.7.11.1]
  Wee1 (110327263): wee1-like protein kinase [K06632; EC 2.7.11.1]
  Atr (110327928): serine/threonine-protein kinase ATR isoform X1 [K06640; EC 2.7.11.1]
  Bst2 (110337081): bone marrow stromal antigen 2 [K06731]
  110314674: MHC class I antigen [K06751]
  110314692: MHC class I antigen [K06751]
  110314816: MHC class I antigen [K06751]
  110314822: MHC class I antigen [K06751]
  110314930: MHC class I antigen [K06751]
  110314994: MHC class I antigen [K06751]
  110315033: MHC class I antigen [K06751]
  110315071: MHC class I antigen [K06751]
  110315143: MHC class I antigen [K06751]
  110315275: MHC class I antigen [K06751]
  110315312: MHC class I antigen [K06751]
  110315373: MHC class I antigen [K06751]
  110315457: MHC class I antigen [K06751]
  110315468: MHC class I antigen [K06751]
  110315518: MHC class I antigen [K06751]
  110335754: MHC class I antigen [K06751]
  110335755: MHC class I antigen [K06751]
  110335756: MHC class I antigen [K06751]
  110335839: MHC class I antigen [K06751]
  110335840: MHC class I antigen [K06751]
  110335841: MHC class I antigen [K06751]
  110335989: MHC class I antigen [K06751]
  110336005: MHC class I antigen [K06751]
  110336006: MHC class I antigen [K06751]
  110336017: MHC class I antigen [K06751]
  110336104: MHC class I antigen [K06751]
  Mtor (110323363): serine/threonine-protein kinase mTOR [K07203; EC 2.7.11.1]
  Ikbkb (110336182): inhibitor of nuclear factor kappa-B kinase subunit beta isoform X1 [K07209; EC 2.7.11.10]
  Ikbkg (110313464): NF-kappa-B essential modulator isoform X1 [K07210]
  Gnb3 (110315943): guanine nucleotide-binding protein G(I)/G(S)/G(T) subunit beta-3 isoform X1 [K07825]
  Gng2 (110325248): guanine nucleotide-binding protein G(I)/G(S)/G(O) subunit gamma-2 [K07826]
  Kras (110316221): GTPase KRas isoform X1 [K07827]
  Nras (110320340): GTPase NRas [K07828]
  Rac2 (110334678): ras-related C3 botulinum toxin substrate 2 isoform X1 [K07860]
  Rac3 (110331528): ras-related C3 botulinum toxin substrate 3 isoform X1 [K07861]
  B2m (110318423): beta-2-microglobulin [K08055]
  Pdia3 (110317720): protein disulfide-isomerase A3 [K08056; EC 5.3.4.1]
  110323460: calreticulin-like isoform X1 [K08057]
  Calr (110337259): calreticulin [K08057]
  Tapbp (110335582): tapasin isoform X1 [K08058]
  110316223: cytochrome c [K08738]
  110317786: cytochrome c [K08738]
  110332378: cytochrome c-like [K08738]
  Traf5 (110322137): TNF receptor-associated factor 5 isoform X1 [K09849]
  Tlr2 (110320724): toll-like receptor 2 [K10159]
  Tlr4 (110323586): toll-like receptor 4 [K10160]
  Cul4b (110313493): cullin-4B [K10609]
  Cul4a (110336313): cullin-4A [K10609]
  Ddb1 (110332039): DNA damage-binding protein 1 [K10610]
  Rnf7 (110328308): RING-box protein 2 isoform X1 [K10611]
  Cul5 (110327453): cullin-5 isoform X1 [K10612]
  110314714: tripartite motif-containing protein 30A-like [K10648; EC 2.3.2.27]
  Trim5 (110320438): tripartite motif-containing protein 5 isoform X1 [K10648; EC 2.3.2.27]
  110332715: tripartite motif-containing protein 30A-like [K10648; EC 2.3.2.27]
  110336390: tripartite motif-containing protein 30A-like [K10648; EC 2.3.2.27]
  110316786: uncharacterized protein LOC110316786 [K10785]
  Dcaf1 (110327805): DDB1- and CUL4-associated factor 1 [K11789; EC 2.7.11.1]
  Ap1g2 (110325224): AP-1 complex subunit gamma-like 2 isoform X1 [K12391]
  Ap1g1 (110337746): AP-1 complex subunit gamma-1 isoform X1 [K12391]
  Ap1b1 (110330210): AP-1 complex subunit beta-1 isoform X1 [K12392]
  Ap1m2 (110327670): AP-1 complex subunit mu-2 isoform X1 [K12393]
  Ap1m1 (110336343): AP-1 complex subunit mu-1 isoform X1 [K12393]
  Ap1s1 (110312865): AP-1 complex subunit sigma-1A [K12394]
  Ap1s2 (110313383): AP-1 complex subunit sigma-2 isoform X1 [K12394]
  Ap1s3 (110322425): AP-1 complex subunit sigma-3 [K12395]
  Sting1 (110333201): stimulator of interferon genes protein isoform X1 [K12654]
  Bak1 (110338169): bcl-2 homologous antagonist/killer isoform X1 [K14021]
  Nfatc2 (110319175): nuclear factor of activated T-cells, cytoplasmic 2 isoform X1 [K17332]
  Nfatc3 (110337199): nuclear factor of activated T-cells, cytoplasmic 3 isoform X1 [K17333]
  Nfatc4 (110326013): nuclear factor of activated T-cells, cytoplasmic 4 isoform X1 [K17334]
  Cgas (110328585): cyclic GMP-AMP synthase [K17834; EC 2.7.7.86]
  110334948: DNA dC->dU-editing enzyme APOBEC-3-like isoform X1 [K18750; EC 3.5.4.-]
  Prkcb (110320075): protein kinase [K19662; EC 2.7.11.13]
  Prkcg (110336366): protein kinase [K19663; EC 2.7.11.13]
  Ccnb2 (110327463): G2/mitotic-specific cyclin-B2 [K21770]
  Ccnb3 (110313711): G2/mitotic-specific cyclin-B3 [K21771]
  Samhd1 (110318466): deoxynucleoside triphosphate triphosphohydrolase SAMHD1 isoform X1 [K22544; EC 3.1.5.-]
  Tapbpl (110316701): tapasin-related protein [K28445]
